Organism: Pseudomonas kuykendallii. Proteins placed by automatic annotation (unreviewed entries).

Sub-pathway: 7,8-dihydroneopterin triphosphate from GTP
Step 1 of 1: GTP cyclohydrolase I (EC 3.5.4.16). Genes: folE (SAMN05216287_3656, A0A1H3E1G8)
  GTP + H2O = 7,8-dihydroneopterin 3'-triphosphate + formate + H(+) [RHEA:17473]

Pathway: 7,8-dihydroneopterin triphosphate biosynthesis (cofactor biosynthesis) in Pseudomonas kuykendallii.
